MapMan bin: Protein modification > phosphorylation > STE protein kinase superfamily > protein kinase (MAP3K-MEKK)
Species: Chara braunii
Database: MapMan bin assignment (PLAZA 5.0)
Identifier: 18.4.2.2
Parent bin: Protein modification > phosphorylation > STE protein kinase superfamily

Genes assigned to this bin (1):
- CBR_g38503
